AMP biosynthesis via de novo pathway in Lichenibacterium minor

Class: Purine metabolism. Proteins placed by automatic annotation (unreviewed entries).

Sub-pathway: AMP from IMP
Step 1 of 2: adenylosuccinate synthase (EC 6.3.4.4). Genes: purA (D3273_07160, A0A4Q2U8T1)
  IMP + L-aspartate + GTP = N(6)-(1,2-dicarboxyethyl)-AMP + GDP + phosphate + 2 H(+) [RHEA:15753]
Step 2 of 2: adenylosuccinate lyase (EC 4.3.2.2). Genes: D3273_07095 (A0A4Q2U7Z7)
  N(6)-(1,2-dicarboxyethyl)-AMP = fumarate + AMP [RHEA:16853]
  (2S)-2-[5-amino-1-(5-phospho-beta-D-ribosyl)imidazole-4-carboxamido]succinate = 5-amino-1-(5-phospho-beta-D-ribosyl)imidazole-4-carboxamide + fumarate [RHEA:23920]
